A KEGG organism pathway
Organism: Thiohalobacter thiocyanaticus (Prokaryotes > Bacteria > other Gammaproteobacteria > Thiohalobacter)
Derived from the reference map by orthology, which does not show that the pathway is active here.

Reactions
* L-Aspartate => 4-Phospho-L-aspartate. ATP + L-Aspartate <=> ADP + 4-Phospho-L-aspartate (R00480, EC 2.7.2.4). Catalysed by aspartate kinase: FOKN1_2423.
* Sulfate => Adenylyl sulfate. ATP + Sulfate <=> Diphosphate + Adenylyl sulfate (R00529, EC 2.7.7.4). Catalysed by sulfate adenylyltransferase: FOKN1_0573, FOKN1_1877.
* Pyruvate + L-Aspartate 4-semialdehyde => (2S,4S)-4-Hydroxy-2,3,4,5-tetrahydrodipicolinate. L-Aspartate 4-semialdehyde + Pyruvate <=> (2S,4S)-4-Hydroxy-2,3,4,5-tetrahydrodipicolinate + H2O (R10147, EC 4.3.3.7). Catalysed by 4-hydroxy-tetrahydrodipicolinate synthase: FOKN1_1170.
* (2S,4S)-4-Hydroxy-2,3,4,5-tetrahydrodipicolinate => 2,3,4,5-Tetrahydrodipicolinate. 2,3,4,5-Tetrahydrodipicolinate + NAD+ + H2O <=> (2S,4S)-4-Hydroxy-2,3,4,5-tetrahydrodipicolinate + NADH + H+ (R04198, EC 1.17.1.8). Catalysed by 4-hydroxy-tetrahydrodipicolinate reductase: FOKN1_1695.
* (2S,4S)-4-Hydroxy-2,3,4,5-tetrahydrodipicolinate => 2,3,4,5-Tetrahydrodipicolinate. 2,3,4,5-Tetrahydrodipicolinate + NADP+ + H2O <=> (2S,4S)-4-Hydroxy-2,3,4,5-tetrahydrodipicolinate + NADPH + H+ (R04199, EC 1.17.1.8). Catalysed by 4-hydroxy-tetrahydrodipicolinate reductase: FOKN1_1695.

Other genes on the map
* FOKN1_1550: aspartate-semialdehyde dehydrogenase [K00133; EC 1.2.1.11]

Name of this pathway: Monobactam biosynthesis - Thiohalobacter thiocyanaticus
KEGG pathway ttc00261
Class: Metabolism > Biosynthesis of other secondary metabolites
